Path2Models BMID000000142356: Butirosin and neomycin biosynthesis
Organism: Streptomyces hygroscopicus subsp. jinggangensis (strain 5008)
3 reactions and 9 genes.
The model assigns no subsystems; reactions are grouped by the KEGG pathway of their KEGG reaction, so a group may be only a fragment of its pathway. Arrows are two-way because the pipeline did not curate directions.

1. ATP:D-glucose 6-phosphotransferase, EC 2.7.1.1, 2.7.1.2
   H(+) + beta-D-glucose 6-phosphate(2-) + ADP ⇌ ATP + D-glucopyranose  (intracellular)
   Genes: SHJG_2527 or SHJG_3609 or SHJG_4831 or SHJG_7311
   KEGG R00299

2. FMNH2:NADP+ oxidoreductase, EC 1.5.1.-, 1.5.1.29, 1.5.1.38, 1.5.1.39
   2 H(+) + flavin mononucleotide + NADPH ⇌ FMNH2 + NADP(+)  (intracellular)
   Genes: SHJG_0199 or SHJG_0739 or SHJG_0911 or SHJG_2180 or SHJG_5635
   KEGG R05706

3. FMNH2:NAD+ oxidoreductase, EC 1.5.1.-, 1.5.1.29, 1.5.1.39, 1.5.1.41, 1.5.1.42
   2 H(+) + NADH(2-) + flavin mononucleotide ⇌ FMNH2 + NAD(+)  (intracellular)
   Genes: SHJG_0199 or SHJG_0739 or SHJG_0911 or SHJG_2180 or SHJG_5635
   KEGG R05705

Genes: SHJG_2527, SHJG_3609, SHJG_4831, SHJG_7311, SHJG_0199, SHJG_0739, SHJG_0911, SHJG_2180, SHJG_5635